Pathway: Naphthalene degradation - Pseudomonas protegens Pf-5
KEGG pathway pfl00626
Organism: Pseudomonas protegens Pf-5 (Prokaryotes > Bacteria > other Gammaproteobacteria > Pseudomonas)
Genes are placed on KEGG's reference pathway by orthology. The organism may not use every step.
Class: Metabolism > Xenobiotics biodegradation and metabolism

Reactions:
  1-Hydroxymethylnaphthalene => 1-Naphthaldehyde. 1-Hydroxymethylnaphthalene + NAD+ <=> 1-Naphthaldehyde + NADH + H+ (R06917, EC 1.1.1.1). Catalysed by S-(hydroxymethyl)glutathione dehydrogenase / alcohol dehydrogenase: PFL_1200; alcohol dehydrogenase: adhB (PFL_1399).
  (2-Naphthyl)methanol => 2-Naphthaldehyde. (2-Naphthyl)methanol + NAD+ <=> 2-Naphthaldehyde + NADH + H+ (R06927, EC 1.1.1.1). Catalysed by S-(hydroxymethyl)glutathione dehydrogenase / alcohol dehydrogenase: PFL_1200; alcohol dehydrogenase: adhB.
